Phagosome - Rhynchophorus ferrugineus (red palm weevil)
KEGG pathway rfg04145
Organism: Rhynchophorus ferrugineus (red palm weevil) (Eukaryotes > Animals > Insects > Coleoptera)
Genes are placed on KEGG's reference pathway by orthology. The organism may not use every step.
Class: Cellular Processes > Transport and catabolism

Interactions and regulation (reference wiring, genes placed by orthology)
Rab5 binds Pi3K59F.
The complex of Dhc64C group (Dhc64C, btv, sw, Dlic) + Rab7 binds the complex of 143190779 [TUBA] group (143190779 [TUBA], 143191634 [TUBA], 143191701 [TUBA], 143192610 [TUBA], 143195489 [TUBA], 143205199 [TUBA]) + betaTub60D group (betaTub60D, 143195638 [TUBB], 143199950 [TUBB], 143200873 [TUBB]).
143190779 [TUBA] group binds betaTub60D group.

Genes
Pi3K59F (143194733): (RefSeq) phosphatidylinositol 3-kinase 59F isoform X1 [K00914; EC 2.7.1.137]
fab1 (143204229): (RefSeq) 1-phosphatidylinositol 3-phosphate 5-kinase fab1 [K00921; EC 2.7.1.150]
143199448: phosphatidylinositol 4,5-bisphosphate 3-kinase catalytic subunit delta isoform-like isoform X1 [K00922; EC 2.7.1.153]
143199449: phosphatidylinositol 4,5-bisphosphate 3-kinase catalytic subunit delta isoform-like isoform X1 [K00922; EC 2.7.1.153]
143190789: alkaline phosphatase-like [K01077; EC 3.1.3.1]
143194404: cathepsin B-like [K01363; EC 3.4.22.1]
143196046: cathepsin L-like proteinase [K01365; EC 3.4.22.15]
cathD (143190302): cathepsin D [K01379; EC 3.4.23.5]
143200804: cathepsin D [K01379; EC 3.4.23.5]
shi (143191152): (RefSeq) dynamin-1 shibire isoform X1 [K01528; EC 3.6.5.5]
143191583: dynamin-like [K01528; EC 3.6.5.5]
VhaSFD (143203580): V-type H+-transporting ATPase subunit H [K02144]
143193203: V-type H+-transporting ATPase subunit A [K02145; EC 7.1.2.2]
VhaAC39-1 (143199023): V-type H+-transporting ATPase subunit d [K02146]
Vha55 (143199383): V-type H+-transporting ATPase subunit B [K02147]
Vha44 (143196527): V-type H+-transporting ATPase subunit C [K02148]
143193334: V-type H+-transporting ATPase subunit D [K02149]
Vha26 (143203955): V-type H+-transporting ATPase subunit E [K02150]
Vha14-1 (143194764): V-type H+-transporting ATPase subunit F [K02151]
143202304: V-type H+-transporting ATPase subunit F [K02151]
143195246: V-type H+-transporting ATPase subunit e [K02153]
Vha100-1 (143190394): V-type H+-transporting ATPase subunit a [K02154]
Vha100-2 (143195160): V-type H+-transporting ATPase subunit a [K02154]
143195161: V-type H+-transporting ATPase subunit a [K02154]
Vha16-1 (143191228): V-type H+-transporting ATPase 16kDa proteolipid subunit [K02155]
Pi3K21B (143196937): (RefSeq) phosphatidylinositol 3-kinase regulatory subunit alpha isoform X1 [K02649]
VhaAC45 (143197625): V-type H+-transporting ATPase S1 subunit [K03662]
143199440: V-type H+-transporting ATPase S1 subunit [K03662]
Mtl (143190634): ras-related C3 botulinum toxin substrate 1-like [K04392]
143191142: ras-like GTP-binding protein RhoL [K04392]
143202950: ras-like GTP-binding protein RhoL [K04392]
143204117: ras-related protein Rac1 [K04392]
DCTN1-p150 (143200295): (RefSeq) dynactin subunit 1 isoform X1 [K04648]
Tsp (143195179): (RefSeq) thrombospondin [K04659]
143193295: actin, cytoplasmic [K05692]
143194020: actin-5C [K05692]
143198225: actin, muscle [K05692]
143199063: actin, muscle-like [K05692]
mys (143190041): (RefSeq) position-specific antigen beta subunit myospheroid isoform X1 [K05719]
143191964: CD63 antigen-like [K06497]
143193030: uncharacterized protein LOC143193030 [K06528]
143205258: protein transport protein Sec61 subunit gamma [K07342]
143190779: tubulin alpha-1 chain-like [K07374]
143191634: tubulin alpha-3 chain [K07374]
143191701: tubulin alpha-1 chain [K07374]
143192610: tubulin alpha-1 chain-like [K07374]
143195489: tubulin alpha chain-like isoform X1 [K07374]
143205199: tubulin alpha chain [K07374]
143195638: tubulin beta chain [K07375]
143199950: tubulin beta-4B chain-like [K07375]
143200873: tubulin beta-1 chain [K07375]
betaTub60D (143201176): (RefSeq) beta-Tubulin at 60D [K07375]
Rab27 (143191638): (RefSeq) RAS oncogene family member Rab27 [K07885]
Rab5 (143202909): (RefSeq) RAS oncogene family member Rab5 [K07888]
Rab7 (143192778): (RefSeq) RAS oncogene family member Rab7 [K07897; EC 3.6.5.2]
143205020: calnexin-like isoform X1 [K08054]
Calr (143199991): calreticulin [K08057]
Vps15 (143200141): (RefSeq) vacuolar protein sorting 15 [K08333; EC 2.7.11.1]
Atg6 (143201721): (RefSeq) beclin-1-like Atg6 isoform X1 [K08334]
Atg12 (143205306): (RefSeq) autophagy-related 12 [K08336]
Atg7 (143199615): (RefSeq) autophagy-related 7 isoform X1 [K08337]
Atg5 (143195581): (RefSeq) autophagy protein 5 [K08339]
Atg8a (143194035): (RefSeq) GABA type A receptor-associated protein autophagy-related 8a [K08341]
Atg4b (143196913): (RefSeq) autophagy-related 4b isoform X1 [K08342; EC 3.4.22.-]
Atg4a (143202897): (RefSeq) autophagy-related 4a [K08342; EC 3.4.22.-]
Atg3 (143202750): (RefSeq) autophagy-related protein 3 [K08343]
Syx7 (143203824): (RefSeq) syntaxin 7 [K08488]
Syx18 (143195530): (RefSeq) syntaxin 18 [K08492]
Vamp7 (143205303): (RefSeq) vesicle-associated membrane protein 7 [K08515]
Sec22 (143190100): (RefSeq) vesicle-trafficking protein SEC22 [K08517]
Sec61beta (143202767): (RefSeq) sec61 translocon subunit beta [K09481]
143198053: cation-dependent mannose-6-phosphate receptor [K10089]
Dhc64C (143196463): (RefSeq) dynein heavy chain, cytoplasmic isoform X1 [K10413]
btv (143205004): (RefSeq) dynein cytoplasmic heavy chain beethoven isoform X1 [K10414]
sw (143195465): (RefSeq) cytoplasmic dynein 1 intermediate chain short wing isoform X1 [K10415]
Dlic (143192868): (RefSeq) dynein light intermediate chain [K10416]
143192420: dynein light chain 1, cytoplasmic [K10418]
robl (143194925): (RefSeq) dynein light chain roadblock [K10419]
Dlc90F (143201014): dynein light chain Tctex-type-like [K10420]
DCTN2-p50 (143199690): (RefSeq) dynactin subunit 2 [K10424]
DCTN3-p24 (143199408): (RefSeq) dynactin 3, p24 subunit [K10425]
DCTN4-p62 (143190322): (RefSeq) dynactin subunit 4 [K10426]
DCTN5-p25 (143205062): (RefSeq) dynactin 5, p25 subunit [K10427]
143192812: microtubule-associated protein 1 light chain 3 alpha-like isoform X1 [K10435]
Sec61alpha (143199813): (RefSeq) SEC61 translocon subunit alpha [K10956]
143194766: aminopeptidase N-like [K11140; EC 3.4.11.2]
superdeath (143195159): (RefSeq) suppressor of ER stress-induced death [K11140; EC 3.4.11.2]
143195289: aminopeptidase N-like isoform X1 [K11140; EC 3.4.11.2]
143195521: aminopeptidase N-like [K11140; EC 3.4.11.2]
143195558: aminopeptidase N-like [K11140; EC 3.4.11.2]
143195566: membrane alanyl aminopeptidase-like [K11140; EC 3.4.11.2]
143195695: aminopeptidase N-like [K11140; EC 3.4.11.2]
Hrs (143205547): (RefSeq) hepatocyte growth factor regulated tyrosine kinase substrate isoform X1 [K12182]
Nos (143191849): nitric-oxide synthase, brain [K13240; EC 1.14.13.39]
nSyb (143192417): (RefSeq) neuronal Synaptobrevin isoform X1 [K13504]
143192682: vesicle-associated membrane protein 3-like [K13504]
143193122: scavenger receptor class B member 1-like [K13885]
emp (143193342): (RefSeq) epithelial membrane protein isoform X1 [K13885]
143193345: scavenger receptor class B member 1-like [K13885]
143193979: scavenger receptor class B member 1-like isoform X1 [K13885]
dsb (143194133): (RefSeq) scavenger receptor class B member debris buster [K13885]
143194445: protein croquemort-like isoform X1 [K13885]
143196031: scavenger receptor class B member 1-like isoform X1 [K13885]
143200167: protein croquemort-like isoform X1 [K13885]
143205269: sensory neuron membrane protein 1-like [K13885]
Arp1 (143195490): (RefSeq) actin-related protein 1 [K16575]
Arp10 (143204929): (RefSeq) actin-related protein 10 [K16576]
Atg16 (143195547): (RefSeq) autophagy-related 16 isoform X1 [K17890]
Rubicon (143201938): (RefSeq) run domain Beclin-1-interacting and cysteine-rich domain-containing protein rubicon isoform X1 [K19330]
Rabex-5 (143190447): (RefSeq) rabaptin-5-associated exchange factor for Rab5 isoform X1 [K20131]
143197717: oxysterol-binding protein-related protein 2 isoform X1 [K20174]
Vps11 (143201966): (RefSeq) vacuolar protein sorting 11 isoform X1 [K20179]
Vps16A (143189986): (RefSeq) vacuolar protein sorting 16 [K20180]
dor (143195470): (RefSeq) vacuolar protein sorting-associated protein 18 dor isoform X1 [K20181]
car (143194297): (RefSeq) vacuolar protein sorting-associated protein 33A isoform X1 [K20182]
Vps39 (143190607): (RefSeq) vacuolar protein sorting 39 [K20183]
lt (143192997): (RefSeq) vacuolar protein sorting-associated protein light isoform X1 [K20184]
Mon1 (143201141): (RefSeq) vacuolar fusion protein MON1 homolog [K20195]
Uvrag (143204286): (RefSeq) UV-resistance associated gene [K21249]
Ccz1 (143198933): (RefSeq) vacuolar fusion protein CCZ1 isoform X1 [K27045]
Gapvd1 (143192779): (RefSeq) GTPase activating protein and VPS9 domains 1 [K27566]
